Pathway: Carbon fixation in photosynthetic organisms - Falsihalocynthiibacter arcticus
KEGG pathway hat00710
Organism: Falsihalocynthiibacter arcticus (Prokaryotes > Bacteria > Alphaproteobacteria > Falsihalocynthiibacter)
Derived from the reference map by orthology, which does not show that the pathway is active here.
Only part of this genome's gene assignments is listed here.
Class: Metabolism > Energy metabolism

[CAM (Crassulacean acid metabolism), light (module M00169, complete in this genome)]
1) (S)-Malate <=> Pyruvate + CO2. (S)-Malate + NADP+ <=> Pyruvate + CO2 + NADPH + H+ (R00216, EC 1.1.1.40). Catalysed by malate dehydrogenase (oxaloacetate-decarboxylating)(NADP+): RC74_02175, RC74_05930.
2) Pyruvate => Phosphoenolpyruvate. ATP + Pyruvate + Orthophosphate <=> AMP + Phosphoenolpyruvate + Diphosphate (R00206, EC 2.7.9.1). Catalysed by pyruvate, orthophosphate dikinase: RC74_00225.

[Reductive pentose phosphate cycle (Calvin cycle) (module M00165, partly present)]
1) CO2 + D-Ribulose 1,5-bisphosphate => 3-Phospho-D-glycerate. Reaction R00024.
2) 3-Phospho-D-glycerate => 3-Phospho-D-glyceroyl phosphate. ATP + 3-Phospho-D-glycerate <=> ADP + 3-Phospho-D-glyceroyl phosphate (R01512, EC 2.7.2.3). Catalysed by phosphoglycerate kinase: pgk (RC74_15025).
3) 3-Phospho-D-glyceroyl phosphate => D-Glyceraldehyde 3-phosphate. D-Glyceraldehyde 3-phosphate + Orthophosphate + NAD+ <=> 3-Phospho-D-glyceroyl phosphate + NADH + H+ (R01061, EC 1.2.1.12). Catalysed by glyceraldehyde 3-phosphate dehydrogenase (phosphorylating): gapA (RC74_15225), gapA (RC74_15230).
4) D-Glyceraldehyde 3-phosphate => Glycerone phosphate. Reaction R01015.
5) D-Glyceraldehyde 3-phosphate + Glycerone phosphate => D-Fructose 1,6-bisphosphate. D-Fructose 1,6-bisphosphate <=> Glycerone phosphate + D-Glyceraldehyde 3-phosphate (R01068, EC 4.1.2.13). Catalysed by fructose-bisphosphate aldolase, class I: RC74_15020.
6) D-Fructose 1,6-bisphosphate => D-Fructose 6-phosphate. D-Fructose 1,6-bisphosphate + H2O <=> D-Fructose 6-phosphate + Orthophosphate (R00762, EC 3.1.3.11). Catalysed by fructose-1,6-bisphosphatase II / sedoheptulose-1,7-bisphosphatase: glpX (RC74_10500).
7) D-Fructose 6-phosphate + D-Glyceraldehyde 3-phosphate <=> D-Erythrose 4-phosphate + D-Xylulose 5-phosphate (R01067, EC 2.2.1.1). Catalysed by transketolase: RC74_15235.
8) D-Erythrose 4-phosphate + Glycerone phosphate => Sedoheptulose 1,7-bisphosphate. Sedoheptulose 1,7-bisphosphate <=> Glycerone phosphate + D-Erythrose 4-phosphate (R01829, EC 4.1.2.13). Catalysed by fructose-bisphosphate aldolase, class I: RC74_15020.
9) From the product of step 7: D-Erythrose 4-phosphate + D-Fructose 6-phosphate => Sedoheptulose 7-phosphate + D-Glyceraldehyde 3-phosphate. Reaction R08575.
10) From the product of step 8: Sedoheptulose 1,7-bisphosphate => Sedoheptulose 7-phosphate. Sedoheptulose 1,7-bisphosphate + H2O <=> Sedoheptulose 7-phosphate + Orthophosphate (R01845, EC 3.1.3.11, 3.1.3.37). Catalysed by fructose-1,6-bisphosphatase II / sedoheptulose-1,7-bisphosphatase: glpX.
11) Sedoheptulose 7-phosphate + D-Glyceraldehyde 3-phosphate <=> D-Ribose 5-phosphate + D-Xylulose 5-phosphate (R01641, EC 2.2.1.1). Catalysed by transketolase: RC74_15235.
12) D-Ribose 5-phosphate <=> D-Ribulose 5-phosphate (R01056, EC 5.3.1.6). Catalysed by ribose 5-phosphate isomerase A: RC74_00350.
13) From the product of step 11: D-Xylulose 5-phosphate => D-Ribulose 5-phosphate. Reaction R01529.
14) D-Ribulose 5-phosphate => D-Ribulose 1,5-bisphosphate. Reaction R01523.

[Further reactions]
- Oxaloacetate => (S)-Malate. (S)-Malate + NAD+ <=> Oxaloacetate + NADH + H+ (R00342, EC 1.1.1.37). Catalysed by malate dehydrogenase: RC74_09350.
- Oxaloacetate => Phosphoenolpyruvate. ATP + Oxaloacetate <=> ADP + Phosphoenolpyruvate + CO2 (R00341, EC 4.1.1.49). Catalysed by phosphoenolpyruvate carboxykinase (ATP): RC74_04465.

[Modules complete in this genome]
- CAM (Crassulacean acid metabolism), light (M00169)
